AGORA2 Bacteroides thetaiotaomicron ERR1022413: Transport, periplasmatic (part 1 of 2)
Organism: Bacteroides thetaiotaomicron ERR1022413
315 reactions.

1. (S)-propane-1,2-diol diffusion extracellular to periplasm
   (S)-propane-1,2-diol [extracellular space] <-> (S)-propane-1,2-diol [periplasm]

2. S-Propane-1,2-diol facilitated transport, periplasmatic
   (S)-propane-1,2-diol [periplasm] <-> (S)-propane-1,2-diol [cytosol]

3. meso-2,6-Diaminoheptanedioate diffusion extracellular to periplasm
   meso-2,6-Diaminoheptanedioate [extracellular space] <-> meso-2,6-Diaminoheptanedioate [periplasm]

4. meso-2,6-Diaminoheptanedioate transport via proton symport, reversible, periplasmatic
   meso-2,6-Diaminoheptanedioate [periplasm] + H+ [periplasm] <-> meso-2,6-Diaminoheptanedioate [cytosol] + H+ [cytosol]

5. 2-o-methylfucose (rare sugar in rhamnogalacturonan II) diffusion extracellular to periplasm
   2-o-methylfucose (rare sugar in rhamnogalacturonan II) [extracellular space] <-> 2-o-methylfucose (rare sugar in rhamnogalacturonan II) [periplasm]

6. 2-O-methylxylose (rare sugar in rhamnogalacturonan II) diffusion extracellular to periplasm
   2-O-methylxylose (rare sugar in rhamnogalacturonan II) [extracellular space] <-> 2-O-methylxylose (rare sugar in rhamnogalacturonan II) [periplasm]

7. 3-deoxy-d-lyxo-heptulosaric acid (rare sugar in rhamnogalacturonan II) diffusion extracellular to periplasm
   3-deoxy-d-lyxo-heptulosaric acid (rare sugar in rhamnogalacturonan II) [extracellular space] <-> 3-deoxy-d-lyxo-heptulosaric acid (rare sugar in rhamnogalacturonan II) [periplasm]

8. 4-Aminobenzoate diffusion extracellular to periplasm
   4-Aminobenzoate [extracellular space] <-> 4-Aminobenzoate [periplasm]

9. Aceric acid (3-C-carboxy-5-deoxy-l-xylose) (rare sugar in rhamnogalacturonan II) diffusion extracellular to periplasm
   Aceric acid (3-C-carboxy-5-deoxy-l-xylose) (rare sugar in rhamnogalacturonan II) [extracellular space] <-> Aceric acid (3-C-carboxy-5-deoxy-l-xylose) (rare sugar in rhamnogalacturonan II) [periplasm]

10. Dimer GalNAc-GlcA diffusion extracellular to periplasm
   Dimer GalNAc-GlcA [extracellular space] <-> Dimer GalNAc-GlcA [periplasm]

11. Dimer GalNAc-IdoA2S diffusion extracellular to periplasm
   Dimer GalNAc-IdoA2S [extracellular space] <-> Dimer GalNAc-IdoA2S [periplasm]

12. Dimer GalNAc-IdoA diffusion extracellular to periplasm
   Dimer GalNAc-IdoA [extracellular space] <-> Dimer GalNAc-IdoA [periplasm]

13. N-acetyl-D-galactosamine diffusion extracellular to periplasm
   N-acetyl-D-galactosamine [extracellular space] <-> N-acetyl-D-galactosamine [periplasm]

14. N-acetylgalactosamine reversible transport via proton symport, periplasmatic
   N-acetyl-D-galactosamine [periplasm] + H+ [periplasm] <-> N-acetyl-D-galactosamine [cytosol] + H+ [cytosol]

15. N-acetyl-D-glucosamine diffusion extracellular to periplasm
   N-acetyl-D-glucosamine [extracellular space] <-> N-acetyl-D-glucosamine [periplasm]

16. acgam[c] transport via proton symport, periplasmatic
   N-acetyl-D-glucosamine [periplasm] + H+ [periplasm] <-> N-acetyl-D-glucosamine [cytosol] + H+ [cytosol]

17. N-acetylneuraminate diffusion extracellular to periplasm
   N-acetylneuraminate [extracellular space] <-> N-acetylneuraminate [periplasm]

18. N-acetylneuraminic acid uptake via ABC transporter, periplasmatic
   N-acetylneuraminate [periplasm] + ATP [cytosol] + H2O [cytosol] -> N-acetylneuraminate [cytosol] + ADP [cytosol] + H+ [cytosol] + phosphate [cytosol]

19. acetate diffusion extracellular to periplasm
   Acetate [extracellular space] <-> Acetate [periplasm]

20. Acetate Reversible Transport via Proton Symport, periplasmatic
   Acetate [periplasm] + H+ [periplasm] <-> Acetate [cytosol] + H+ [cytosol]

21. Adenine diffusion extracellular to periplasm
   Adenine [extracellular space] <-> Adenine [periplasm]

22. Adenosine diffusion extracellular to periplasm
   Adenosine [extracellular space] <-> Adenosine [periplasm]

23. Adenosine Transport Cnt3, periplasmatic
   Adenosine [periplasm] + H+ [periplasm] <-> Adenosine [cytosol] + H+ [cytosol]

24. Adenosylcobalamin diffusion extracellular to periplasm
   Adenosylcobalamin [extracellular space] <-> Adenosylcobalamin [periplasm]

25. Adenosylcobalamin transport via ABC system, periplasmatic
   Adenosylcobalamin [periplasm] + ATP [cytosol] + H2O [cytosol] -> Adenosylcobalamin [cytosol] + ADP [cytosol] + H+ [cytosol] + phosphate [cytosol]

26. L-alanine diffusion extracellular to periplasm
   L-alanine [extracellular space] <-> L-alanine [periplasm]

27. L-Alanine Reversible Transport via Proton Symport, periplasmatic
   L-alanine [periplasm] + H+ [periplasm] <-> L-alanine [cytosol] + H+ [cytosol]

28. Amylopectin, 900 repeat units diffusion extracellular to periplasm
   Amylopectin, 900 repeat units [extracellular space] <-> Amylopectin, 900 repeat units [periplasm]

29. amylose (n=300 repeat units, alpha-1,4-glc) diffusion extracellular to periplasm
   amylose (n=300 repeat units, alpha-1,4-glc) [extracellular space] <-> amylose (n=300 repeat units, alpha-1,4-glc) [periplasm]

30. D-Apiose (rare sugar in rhamnogalacturonan II) diffusion extracellular to periplasm
   D-Apiose (rare sugar in rhamnogalacturonan II) [extracellular space] <-> D-Apiose (rare sugar in rhamnogalacturonan II) [periplasm]

31. Arabinan, polymer of 1,5-a-L-linked arabinofuranose units substituted by 1,3 or 1,2 linked branches, MW ~ 15000 Da (REF: www.meg... <Preview truncated at 128 characters>
   Arabinan [extracellular space] <-> Arabinan [periplasm]

32. Larch arabinogalactan, gal/ara 6:1, small amount of glcur, MW ~ 116000 diffusion extracellular to periplasm
   Larch arabinogalactan [extracellular space] <-> Larch arabinogalactan [periplasm]

33. Arabinoxylan, 30 xyl_D, 18 arab_L, 3 gal, 3 glc_D diffusion extracellular to periplasm
   Arabinoxylan [extracellular space] <-> Arabinoxylan [periplasm]

34. Arabinotriose diffusion extracellular to periplasm
   Arabinotriose [extracellular space] <-> Arabinotriose [periplasm]

35. L-arabinose diffusion extracellular to periplasm
   L-arabinose [extracellular space] <-> L-arabinose [periplasm]

36. L-arabinose transport via ABC system, periplasmatic, EC 3.6.3.17
   L-arabinose [periplasm] + ATP [cytosol] + H2O [cytosol] -> ADP [cytosol] + L-arabinose [cytosol] + H+ [cytosol] + phosphate [cytosol]

37. L-arginine diffusion extracellular to periplasm
   L-arginine [extracellular space] <-> L-arginine [periplasm]

38. L arginine transport in via proton symport, periplasmatic
   L-arginine [periplasm] + H+ [periplasm] -> L-arginine [cytosol] + H+ [cytosol]

39. Arsenobetaine diffusion extracellular to periplasm
   Arsenobetaine [extracellular space] <-> Arsenobetaine [periplasm]

40. arsenobetaine transport in via ABC system, periplasmatic
   Arsenobetaine [periplasm] + ATP [cytosol] + H2O [cytosol] -> ADP [cytosol] + Arsenobetaine [cytosol] + H+ [cytosol] + phosphate [cytosol]

41. Benzamide transport via proton symport, periplasm
   Benzamide [periplasm] + H+ [periplasm] <-> Benzamide [cytosol] + H+ [cytosol]

42. beta-glucuronidase reaction product export Benzoate, periplasmatic
   benzoate [cytosol] -> benzoate [periplasm]

43. benzoate diffusion extracellular to periplasm
   benzoate [extracellular space] <-> benzoate [periplasm]

44. calcium(2+) diffusion extracellular to periplasm, EC 3.6.3.8
   calcium(2+) [extracellular space] <-> calcium(2+) [periplasm]

45. calcium transport via ABC system, periplasmatic, EC 3.6.3, 3.6.3.8
   ATP [cytosol] + calcium(2+) [periplasm] + H2O [cytosol] -> ADP [cytosol] + calcium(2+) [cytosol] + H+ [cytosol] + phosphate [cytosol]

46. citrate-ca2[c]:H+ symporter, periplasmatic
   calcium(2+) [periplasm] + Citrate [periplasm] + H+ [periplasm] <-> calcium(2+) [cytosol] + Citrate [cytosol] + H+ [cytosol]

47. Cob(I)alamin diffusion extracellular to periplasm
   Cob(I)alamin [extracellular space] <-> Cob(I)alamin [periplasm]

48. Cob(1)alamin transport via ABC system, periplasmatic, EC 3.6.3.33
   ATP [cytosol] + Cob(I)alamin [periplasm] + H2O [cytosol] -> ADP [cytosol] + Cob(I)alamin [cytosol] + H+ [cytosol] + phosphate [cytosol]

49. Cob(II)alamin diffusion extracellular to periplasm
   Cob(II)alamin [extracellular space] <-> Cob(II)alamin [periplasm]

50. Cob(II)alamin transport via ABC system, periplasmatic
   ATP [cytosol] + Cob(II)alamin [periplasm] + H2O [cytosol] -> ADP [cytosol] + Cob(II)alamin [cytosol] + H+ [cytosol] + phosphate [cytosol]

51. cadmium transport out via ABC system, periplasmatic
   ATP [cytosol] + Cadmium [cytosol] + H2O [cytosol] -> ADP [cytosol] + Cadmium [periplasm] + H+ [cytosol] + phosphate [cytosol]

52. cadmium transport out via antiport, reversible, periplasmatic
   Cadmium [cytosol] + H+ [periplasm] + potassium [periplasm] <-> Cadmium [periplasm] + H+ [cytosol] + potassium [cytosol]

53. Cadmium diffusion extracellular to periplasm
   Cadmium [extracellular space] <-> Cadmium [periplasm]

54. potassium transport via uniport reversible (facilitated diffusion), periplasmatic
   potassium [periplasm] <-> potassium [cytosol]

55. potassium proton antiporter irreversible, periplasmatic
   H+ [periplasm] + potassium [cytosol] -> H+ [cytosol] + potassium [periplasm]

56. potassium diffusion extracellular to periplasm
   potassium [extracellular space] <-> potassium [periplasm]

57. ZN2t4, periplasmatic
   H+ [periplasm] + potassium [periplasm] + Zinc [cytosol] <-> H+ [cytosol] + potassium [cytosol] + Zinc [periplasm]

58. Zinc diffusion extracellular to periplasm
   Zinc [extracellular space] <-> Zinc [periplasm]

59. zinc transport via ABC system, periplasmatic, EC 3.6.3.5
   ATP [cytosol] + H2O [cytosol] + Zinc [periplasm] -> ADP [cytosol] + H+ [cytosol] + phosphate [cytosol] + Zinc [cytosol]

60. Citrate diffusion extracellular to periplasm
   Citrate [extracellular space] <-> Citrate [periplasm]

61. Chloride diffusion extracellular to periplasm
   Chloride [extracellular space] <-> Chloride [periplasm]

62. Major Facilitator(MFS) TCDB:2.A.1.14.6, periplasmatic
   Chloride [periplasm] <-> Chloride [cytosol]

63. carbon dioxide diffusion extracellular to periplasm
   CO2 [extracellular space] <-> CO2 [periplasm]

64. CO2 Transporter via Diffusion, periplasmatic
   CO2 [periplasm] <-> CO2 [cytosol]

65. Co2+ diffusion extracellular to periplasm
   Co2+ [extracellular space] <-> Co2+ [periplasm]

66. cobalt transport in/out via permease (no H+), periplasmatic
   Co2+ [cytosol] <-> Co2+ [periplasm]

67. Core 2 diffusion extracellular to periplasm
   Core 2 [extracellular space] <-> Core 2 [periplasm]

68. Core 3 diffusion extracellular to periplasm
   Core 3 [extracellular space] <-> Core 3 [periplasm]

69. Core 4 diffusion extracellular to periplasm
   Core 4 [extracellular space] <-> Core 4 [periplasm]

70. Core 5 diffusion extracellular to periplasm
   Core 5 [extracellular space] <-> Core 5 [periplasm]

71. Core 6 diffusion extracellular to periplasm
   Core 6 [extracellular space] <-> Core 6 [periplasm]

72. Core 7 diffusion extracellular to periplasm
   Core 7 [extracellular space] <-> Core 7 [periplasm]

73. Core 8 diffusion extracellular to periplasm
   Core 8 [extracellular space] <-> Core 8 [periplasm]

74. chromate transport out via proton antiport, periplasmatic
   chromate [cytosol] + H+ [periplasm] <-> chromate [periplasm] + H+ [cytosol]

75. chromate diffusion extracellular to periplasm
   chromate [extracellular space] <-> chromate [periplasm]

76. Not degradable product CSABCPASE_A/B, Gal4S-Gal-Xyl-L-Ser-protein diffusion extracellular to periplasm
   Not degradable product CSABCPASE_A/B, Gal4S-Gal-Xyl-L-Ser-protein [extracellular space] <-> Not degradable product CSABCPASE_A/B, Gal4S-Gal-Xyl-L-Ser-protein [periplasm]

77. Dimer GalNAc4S-GlcA diffusion extracellular to periplasm
   Dimer GalNAc4S-GlcA [extracellular space] <-> Dimer GalNAc4S-GlcA [periplasm]

78. chondroitin sulfate A (GalNAc4S-GlcA) proteoglycan diffusion extracellular to periplasm
   chondroitin sulfate A (GalNAc4S-GlcA) proteoglycan [extracellular space] <-> chondroitin sulfate A (GalNAc4S-GlcA) proteoglycan [periplasm]

79. Dimer GalNAc4S-IdoA2S diffusion extracellular to periplasm
   Dimer GalNAc4S-IdoA2S [extracellular space] <-> Dimer GalNAc4S-IdoA2S [periplasm]

80. chondroitin sulfate B / dermatan sulfate (IdoA2S-GalNAc4S) proteoglycan diffusion extracellular to periplasm
   chondroitin sulfate B / dermatan sulfate (IdoA2S-GalNAc4S) proteoglycan [extracellular space] <-> chondroitin sulfate B / dermatan sulfate (IdoA2S-GalNAc4S) proteoglycan [periplasm]

81. Dimer GalNAc6S-GlcA diffusion extracellular to periplasm
   Dimer GalNAc6S-GlcA [extracellular space] <-> Dimer GalNAc6S-GlcA [periplasm]

82. Not degradable product CSABCPASE_C, Gal6S-Gal-Xyl-L-Ser-protein diffusion extracellular to periplasm
   Not degradable product CSABCPASE_C, Gal6S-Gal-Xyl-L-Ser-protein [extracellular space] <-> Not degradable product CSABCPASE_C, Gal6S-Gal-Xyl-L-Ser-protein [periplasm]

83. chondroitin sulfate C (GalNAc6S-GlcA) proteoglycan diffusion extracellular to periplasm
   chondroitin sulfate C (GalNAc6S-GlcA) proteoglycan [extracellular space] <-> chondroitin sulfate C (GalNAc6S-GlcA) proteoglycan [periplasm]

84. crotonobetaine diffusion extracellular to periplasm
   crotonobetaine [extracellular space] <-> crotonobetaine [periplasm]

85. Crotono-betaine ABC transport, periplasmatic
   ATP [cytosol] + crotonobetaine [periplasm] + H2O [cytosol] -> ADP [cytosol] + crotonobetaine [cytosol] + H+ [cytosol] + phosphate [cytosol]

86. Cu2+ diffusion extracellular to periplasm
   Cu2+ [extracellular space] <-> Cu2+ [periplasm]

87. Copper transport via ABC system, periplasmatic
   ATP [cytosol] + Cu2+ [periplasm] + H2O [cytosol] -> ADP [cytosol] + Cu2+ [cytosol] + H+ [cytosol] + phosphate [cytosol]

88. Copper export via ATPase, periplasmatic
   ATP [cytosol] + Cu2+ [cytosol] + H2O [cytosol] -> ADP [cytosol] + Cu2+ [periplasm] + H+ [cytosol] + phosphate [cytosol]

89. L-cysteine diffusion extracellular to periplasm
   L-cysteine [extracellular space] <-> L-cysteine [periplasm]

90. Cytidine diffusion extracellular to periplasm
   Cytidine [extracellular space] <-> Cytidine [periplasm]

91. Cytidine Transport in via Proton Symport, Reversible, periplasmatic
   Cytidine [periplasm] + H+ [periplasm] <-> Cytidine [cytosol] + H+ [cytosol]

92. 2-deoxyadenosine diffusion extracellular to periplasm
   2-deoxyadenosine [extracellular space] <-> 2-deoxyadenosine [periplasm]

93. deoxyadenosine transport in via proton symport reversible, periplasmatic
   2-deoxyadenosine [periplasm] + H+ [periplasm] <-> 2-deoxyadenosine [cytosol] + H+ [cytosol]

94. Deoxycytidine diffusion extracellular to periplasm
   Deoxycytidine [extracellular space] <-> Deoxycytidine [periplasm]

95. deoxycytidine transport in via proton symport reversible, periplasmatic
   Deoxycytidine [periplasm] + H+ [periplasm] <-> Deoxycytidine [cytosol] + H+ [cytosol]

96. Dextran 40, 1,6-alpha-D-Glucan diffusion extracellular to periplasm
   Dextran 40, 1,6-alpha-D-Glucan [extracellular space] <-> Dextran 40, 1,6-alpha-D-Glucan [periplasm]

97. Dextrin diffusion extracellular to periplasm
   Dextrin [extracellular space] <-> Dextrin [periplasm]

98. Dextrin uptake via ABC transporter, periplasmatic
   ATP [cytosol] + Dextrin [periplasm] + H2O [cytosol] -> ADP [cytosol] + Dextrin [cytosol] + H+ [cytosol] + phosphate [cytosol]

99. Deoxyguanosine diffusion extracellular to periplasm
   Deoxyguanosine [extracellular space] <-> Deoxyguanosine [periplasm]

100. deoxyguanosine transport in via proton symport, periplasmatic
   Deoxyguanosine [periplasm] + H+ [periplasm] -> Deoxyguanosine [cytosol] + H+ [cytosol]

101. Deoxyinosine diffusion extracellular to periplasm
   Deoxyinosine [extracellular space] <-> Deoxyinosine [periplasm]

102. deoxyinosine transport in via proton symport, periplasmatic
   Deoxyinosine [periplasm] + H+ [periplasm] -> Deoxyinosine [cytosol] + H+ [cytosol]

103. Dimethylamine diffusion extracellular to periplasm
   Dimethylamine [extracellular space] <-> Dimethylamine [periplasm]

104. Dimethylamine transport via proton symport, reversible, periplasmatic
   Dimethylamine [periplasm] + H+ [periplasm] <-> Dimethylamine [cytosol] + H+ [cytosol]

105. disialyl-T antigen diffusion extracellular to periplasm
   disialyl-T antigen [extracellular space] <-> disialyl-T antigen [periplasm]

106. Deoxyuridine diffusion extracellular to periplasm
   Deoxyuridine [extracellular space] <-> Deoxyuridine [periplasm]

107. deoxyuridine transport in via proton symport, periplasmatic
   Deoxyuridine [periplasm] + H+ [periplasm] -> Deoxyuridine [cytosol] + H+ [cytosol]

108. F1alpha diffusion extracellular to periplasm
   F1alpha [extracellular space] <-> F1alpha [periplasm]

109. Fe2+ diffusion extracellular to periplasm
   Fe2+ [extracellular space] <-> Fe2+ [periplasm]

110. iron (II) transport via ABC system, periplasmatic
   ATP [cytosol] + Fe2+ [periplasm] + H2O [cytosol] -> ADP [cytosol] + Fe2+ [cytosol] + H+ [cytosol] + phosphate [cytosol]

111. Fe3+ diffusion extracellular to periplasm
   Fe3+ [extracellular space] <-> Fe3+ [periplasm]

112. iron (III) transport via ABC system, periplasmatic, EC 3.6.3.30
   ATP [cytosol] + Fe3+ [periplasm] + H2O [cytosol] -> ADP [cytosol] + Fe3+ [cytosol] + H+ [cytosol] + phosphate [cytosol]

113. Folate diffusion extracellular to periplasm
   Folate [extracellular space] <-> Folate [periplasm]

114. Formate diffusion extracellular to periplasm
   Formate [extracellular space] <-> Formate [periplasm]

115. formate transport via diffusion, periplasmatic
   Formate [periplasm] <-> Formate [cytosol]

116. D-Fructose diffusion extracellular to periplasm
   D-Fructose [extracellular space] <-> D-Fructose [periplasm]

117. D-fructose transport in via proton symport reversible, periplasmatic
   D-Fructose [periplasm] + H+ [periplasm] <-> D-Fructose [cytosol] + H+ [cytosol]

118. L-fucose diffusion extracellular to periplasm
   L-fucose [extracellular space] <-> L-fucose [periplasm]

119. L-fucose transport via proton symport (2 per proton), periplasmatic
   2 L-fucose [periplasm] + H+ [periplasm] <-> 2 L-fucose [cytosol] + H+ [cytosol]

120. Fumarate diffusion extracellular to periplasm
   Fumarate [extracellular space] <-> Fumarate [periplasm]

121. fumarate irreversible transport via symport, periplasmatic
   Fumarate [periplasm] + H+ [periplasm] -> Fumarate [cytosol] + H+ [cytosol]

122. Galactan (ECMDB21653) diffusion extracellular to periplasm
   Galactan (ECMDB21653) [extracellular space] <-> Galactan (ECMDB21653) [periplasm]

123. galactitol diffusion extracellular to periplasm
   galactitol [extracellular space] <-> galactitol [periplasm]

124. Galactitol transport via PEP:Pyr PTS, periplasmatic
   galactitol [periplasm] + Phosphoenolpyruvate [cytosol] -> Galactitol 1-phosphate [cytosol] + Pyruvate [cytosol]

125. Transport of Pyruvate Reversible via Proton Symport, periplasmatic
   H+ [periplasm] + Pyruvate [periplasm] <-> H+ [cytosol] + Pyruvate [cytosol]

126. galacturonate transport in via proton symport, periplasmatic
   D-Galacturonate [cytosol] + H+ [cytosol] <-> D-Galacturonate [periplasm] + H+ [periplasm]

127. D-Galacturonate diffusion extracellular to periplasm
   D-Galacturonate [extracellular space] <-> D-Galacturonate [periplasm]

128. D-Galactose diffusion extracellular to periplasm
   D-Galactose [extracellular space] <-> D-Galactose [periplasm]

129. D-galactose transport via ABC system, periplasmatic, EC 3.6.3.17
   ATP [cytosol] + D-Galactose [periplasm] + H2O [cytosol] -> ADP [cytosol] + D-Galactose [cytosol] + H+ [cytosol] + phosphate [cytosol]

130. Glucosamine 2,6-sulfate diffusion extracellular to periplasm
   Glucosamine 2,6-sulfate [extracellular space] <-> Glucosamine 2,6-sulfate [periplasm]

131. D-Glucosamine diffusion extracellular to periplasm
   D-Glucosamine [extracellular space] <-> D-Glucosamine [periplasm]

132. glucosamine transport (proton symport), periplasmatic
   D-Glucosamine [periplasm] + H+ [periplasm] <-> D-Glucosamine [cytosol] + H+ [cytosol]

133. gamma-butyrobetaine diffusion extracellular to periplasm
   gamma-butyrobetaine [extracellular space] <-> gamma-butyrobetaine [periplasm]

134. gbbtn[c] ABC transport, periplasmatic
   ATP [cytosol] + gamma-butyrobetaine [periplasm] + H2O [cytosol] -> ADP [cytosol] + gamma-butyrobetaine [cytosol] + H+ [cytosol] + phosphate [cytosol]

135. glycolaldehyde diffusion extracellular to periplasm
   glycolaldehyde [extracellular space] <-> glycolaldehyde [periplasm]

136. Glycoaldehydye reversible transport, periplasmatic
   glycolaldehyde [periplasm] <-> glycolaldehyde [cytosol]

137. D-glucuronate diffusion extracellular to periplasm
   D-glucuronate [extracellular space] <-> D-glucuronate [periplasm]

138. glucuronate transport in via proton symport, periplasmatic
   D-glucuronate [periplasm] + H+ [periplasm] <-> D-glucuronate [cytosol] + H+ [cytosol]

139. D-glucose diffusion extracellular to periplasm
   D-glucose [extracellular space] <-> D-glucose [periplasm]

140. D-glucose transport via ABC system, periplasmatic, EC 3.6.3.17
   ATP [cytosol] + D-glucose [periplasm] + H2O [cytosol] -> ADP [cytosol] + D-glucose [cytosol] + H+ [cytosol] + phosphate [cytosol]

141. L-glutamate diffusion extracellular to periplasm
   L-glutamate [extracellular space] <-> L-glutamate [periplasm]

142. L-glutamate transport via proton symport, reversible, periplasmatic
   L-glutamate [periplasm] + H+ [periplasm] <-> L-glutamate [cytosol] + H+ [cytosol]

143. glycine betaine diffusion extracellular to periplasm
   glycine betaine [extracellular space] <-> glycine betaine [periplasm]

144. Glycine betaine transport via ABC system, periplasmatic
   ATP [cytosol] + glycine betaine [periplasm] + H2O [cytosol] -> ADP [cytosol] + glycine betaine [cytosol] + H+ [cytosol] + phosphate [cytosol]

145. glycogen, structure 2 (glycogenin-1,6-{7[1,4-Glc], 4[1,4-Glc]}) diffusion extracellular to periplasm
   glycogen, structure 2 (glycogenin-1,6-{7[1,4-Glc], 4[1,4-Glc]}) [extracellular space] <-> glycogen, structure 2 (glycogenin-1,6-{7[1,4-Glc], 4[1,4-Glc]}) [periplasm]

146. glycogen, structure 4 (glycogenin-1,6-{2[1,4-Glc], [1,4-Glc]}) diffusion extracellular to periplasm
   glycogen, structure 4 (glycogenin-1,6-{2[1,4-Glc], [1,4-Glc]}) [extracellular space] <-> glycogen, structure 4 (glycogenin-1,6-{2[1,4-Glc], [1,4-Glc]}) [periplasm]

147. glycogen, structure 5 (glycogenin-2[1,4-Glc]) diffusion extracellular to periplasm
   glycogen, structure 5 (glycogenin-2[1,4-Glc]) [extracellular space] <-> glycogen, structure 5 (glycogenin-2[1,4-Glc]) [periplasm]

148. GlcNAc-alpha-1,4-Core 1 diffusion extracellular to periplasm
   GlcNAc-alpha-1,4-Core 1 [extracellular space] <-> GlcNAc-alpha-1,4-Core 1 [periplasm]

149. GlcNAc-alpha-1,4-Core 2 diffusion extracellular to periplasm
   GlcNAc-alpha-1,4-Core 2 [extracellular space] <-> GlcNAc-alpha-1,4-Core 2 [periplasm]

150. Guanosine diffusion extracellular to periplasm
   Guanosine [extracellular space] <-> Guanosine [periplasm]

151. Guanosine Transport in via Proton Symport Reversible, periplasmatic
   Guanosine [periplasm] + H+ [periplasm] <-> Guanosine [cytosol] + H+ [cytosol]

152. Water diffusion extracellular to periplasm
   H2O [extracellular space] <-> H2O [periplasm]

153. H2O Transport via Diffusion, periplasmatic
   H2O [periplasm] <-> H2O [cytosol]

154. Hydrogen sulfide diffusion extracellular to periplasm
   Hydrogen sulfide [extracellular space] <-> Hydrogen sulfide [periplasm]

155. h2s transport (diffusion), periplasmatic
   Hydrogen sulfide [periplasm] <-> Hydrogen sulfide [cytosol]

156. hydrogen transport, periplasmatic
   Hydrogen [cytosol] <-> Hydrogen [periplasm]

157. Hydrogen diffusion extracellular to periplasm
   Hydrogen [extracellular space] <-> Hydrogen [periplasm]

158. hyaluronan degradation product 1 diffusion extracellular to periplasm
   hyaluronan degradation product 1 [extracellular space] <-> hyaluronan degradation product 1 [periplasm]

159. hyaluronan biosynthesis, precursor 1 diffusion extracellular to periplasm
   hyaluronan biosynthesis, precursor 1 [extracellular space] <-> hyaluronan biosynthesis, precursor 1 [periplasm]

160. hyaluronan diffusion extracellular to periplasm
   hyaluronan [extracellular space] <-> hyaluronan [periplasm]

161. Mercury (Hg+2) ABC transporter, periplasmatic
   ATP [cytosol] + H2O [cytosol] + Hg2+ [cytosol] -> ADP [cytosol] + H+ [cytosol] + Hg2+ [periplasm] + phosphate [cytosol]

162. Hg2+ diffusion extracellular to periplasm
   Hg2+ [extracellular space] <-> Hg2+ [periplasm]

163. Homogalacturonan, 100 galacturonate residues. Assumed to be methylated/ acetylated in every 5th residue. Citrus HG consists of 7... <Preview truncated at 128 characters>
   Homogalacturonan, 100 galacturonate residues. Assumed to be methylated/ acetylated in every 5th residue. Citrus HG consists of 7... <Preview truncated at 128 characters> [extracellular space] <-> Homogalacturonan, 100 galacturonate residues. Assumed to be methylated/ acetylated in every 5th residue. Citrus HG consists of 7... <Preview truncated at 128 characters> [periplasm]